A KEGG organism pathway
Organism: Fischerella sp. NIES-3754 (Prokaryotes > Bacteria > Cyanobacteriota > Fischerella)
Projected from a reference pathway through KEGG orthologs, so not all of it need apply to this organism.

Reaction sequence 1:
1. L-Glutamate => 4-Aminobutanoate. L-Glutamate <=> 4-Aminobutanoate + CO2 (R00261, EC 4.1.1.15). Catalysed by glutamate decarboxylase: FIS3754_18920.
2. 4-Aminobutanoate <=> Succinate semialdehyde. 4-Aminobutanoate + 2-Oxoglutarate <=> Succinate semialdehyde + L-Glutamate (R01648, EC 2.6.1.19). Catalysed by 4-aminobutyrate aminotransferase: FIS3754_24880.
3. Succinate semialdehyde => Succinate. Succinate semialdehyde + NAD+ + H2O <=> Succinate + NADH + H+ (R00713, EC 1.2.1.16). Catalysed by succinate-semialdehyde dehydrogenase / glutarate-semialdehyde dehydrogenase: FIS3754_01010. Alternatively: Succinate semialdehyde + NADP+ + H2O <=> Succinate + NADPH + H+ (R00714, EC 1.2.1.16, 1.2.1.79). Catalysed by succinate-semialdehyde dehydrogenase / glutarate-semialdehyde dehydrogenase: FIS3754_01010.

Further reactions:
L-Glutamate <=> Ammonia + 2-Oxoglutarate. L-Glutamate + NAD+ + H2O <=> 2-Oxoglutarate + Ammonia + NADH + H+ (R00243, EC 1.4.1.3). Catalysed by glutamate dehydrogenase (NAD(P)+): FIS3754_47630.
L-Glutamate <=> Ammonia + 2-Oxoglutarate. L-Glutamate + NADP+ + H2O <=> 2-Oxoglutarate + Ammonia + NADPH + H+ (R00248, EC 1.4.1.3). Catalysed by glutamate dehydrogenase (NAD(P)+): FIS3754_47630.
L-Glutamate => L-Glutamine. ATP + L-Glutamate + Ammonia <=> ADP + Orthophosphate + L-Glutamine (R00253, EC 6.3.1.2). Catalysed by glutamine synthetase: FIS3754_23050.
L-Glutamine => Ammonia + L-Glutamate. L-Glutamine + H2O <=> L-Glutamate + Ammonia (R00256, EC 3.5.1.2, 6.3.5.5). Catalysed by glutaminase: FIS3754_28860, FIS3754_39520; carbamoyl-phosphate synthase large subunit: FIS3754_38420; carbamoyl-phosphate synthase small subunit: FIS3754_20590; phosphoribosylformylglycinamidine synthase subunit PurQ / glutaminase: FIS3754_35980.
L-Glutamine => Carbamoyl phosphate. 2 ATP + L-Glutamine + HCO3- + H2O <=> 2 ADP + Orthophosphate + L-Glutamate + Carbamoyl phosphate (R00575, EC 6.3.5.5). Catalysed by carbamoyl-phosphate synthase large subunit: FIS3754_38420; carbamoyl-phosphate synthase small subunit: FIS3754_20590.
L-Glutamine => D-Glucosamine 6-phosphate. L-Glutamine + D-Fructose 6-phosphate <=> L-Glutamate + D-Glucosamine 6-phosphate (R00768, EC 2.6.1.16). Catalysed by glutamine---fructose-6-phosphate transaminase (isomerizing): FIS3754_14550.
L-Glutamine => 5-Phosphoribosylamine. 5-Phosphoribosylamine + Diphosphate + L-Glutamate <=> L-Glutamine + 5-Phospho-alpha-D-ribose 1-diphosphate + H2O (R01072, EC 2.4.2.14). Catalysed by amidophosphoribosyltransferase: FIS3754_21610.
(S)-1-Pyrroline-5-carboxylate <=> L-Glutamate. (S)-1-Pyrroline-5-carboxylate + NAD+ + 2 H2O <=> L-Glutamate + NADH + H+ (R00707, EC 1.2.1.88). Catalysed by RHH-type transcriptional regulator, proline utilization regulon repressor / proline dehydrogenase / delta 1-pyrroline-5-carboxylate dehydrogenase: FIS3754_47930.
(S)-1-Pyrroline-5-carboxylate <=> L-Glutamate. (S)-1-Pyrroline-5-carboxylate + NADP+ + 2 H2O <=> L-Glutamate + NADPH + H+ (R00708, EC 1.2.1.88). Catalysed by RHH-type transcriptional regulator, proline utilization regulon repressor / proline dehydrogenase / delta 1-pyrroline-5-carboxylate dehydrogenase: FIS3754_47930.
Pyruvate => L-Alanine. L-Alanine + NAD+ + H2O <=> Pyruvate + Ammonia + NADH + H+ (R00396, EC 1.4.1.1). Catalysed by alanine dehydrogenase: FIS3754_21680.
L-Alanine => Pyruvate. L-Alanine + Glyoxylate <=> Pyruvate + Glycine (R00369, EC 2.6.1.44). Catalysed by alanine-glyoxylate transaminase / serine-glyoxylate transaminase / serine-pyruvate transaminase: FIS3754_46570.
L-Aspartate <=> Oxaloacetate. L-Aspartate + 2-Oxoglutarate <=> Oxaloacetate + L-Glutamate (R00355, EC 2.6.1.1). Catalysed by aspartate aminotransferase: FIS3754_30200.
L-Aspartate => Oxaloacetate. L-Aspartate + H2O + Oxygen <=> Oxaloacetate + Ammonia + Hydrogen peroxide (R00357, EC 1.4.3.16). Catalysed by L-aspartate oxidase: FIS3754_01580.
L-Asparagine => L-Aspartate. L-Asparagine + H2O <=> L-Aspartate + Ammonia (R00485, EC 3.5.1.1). Catalysed by L-asparaginase: FIS3754_09680; L-asparaginase / beta-aspartyl-peptidase: FIS3754_21150.
N-Acetyl-L-aspartate => L-Aspartate. N-Acetyl-L-aspartate + H2O <=> Acetate + L-Aspartate (R00488, EC 3.5.1.15). Catalysed by aspartoacylase: FIS3754_38720.
L-Aspartate => Fumarate. L-Aspartate <=> Fumarate + Ammonia (R00490, EC 4.3.1.1). Catalysed by aspartate ammonia-lyase: FIS3754_18750.
L-Aspartate <=> L-Asparagine. ATP + L-Aspartate + L-Glutamine + H2O <=> AMP + Diphosphate + L-Asparagine + L-Glutamate (R00578, EC 6.3.5.4). Catalysed by asparagine synthase (glutamine-hydrolysing): FIS3754_06930, FIS3754_11190, FIS3754_17120.
L-Aspartate => N6-(1,2-Dicarboxyethyl)-AMP. GTP + IMP + L-Aspartate <=> GDP + Orthophosphate + N6-(1,2-Dicarboxyethyl)-AMP (R01135, EC 6.3.4.4). Catalysed by adenylosuccinate synthase: FIS3754_40380.
N6-(1,2-Dicarboxyethyl)-AMP => Fumarate. N6-(1,2-Dicarboxyethyl)-AMP <=> Fumarate + AMP (R01083, EC 4.3.2.2). Catalysed by adenylosuccinate lyase: FIS3754_05420.
L-Aspartate => N-Carbamoyl-L-aspartate. Carbamoyl phosphate + L-Aspartate <=> Orthophosphate + N-Carbamoyl-L-aspartate (R01397, EC 2.1.3.2). Catalysed by aspartate carbamoyltransferase catalytic subunit: FIS3754_27310.
L-Aspartate => N-(L-Arginino)succinate. ATP + L-Citrulline + L-Aspartate <=> AMP + Diphosphate + N-(L-Arginino)succinate (R01954, EC 6.3.4.5). Catalysed by argininosuccinate synthase: FIS3754_29240.
N-(L-Arginino)succinate => Fumarate. N-(L-Arginino)succinate <=> Fumarate + L-Arginine (R01086, EC 4.3.2.1). Catalysed by argininosuccinate lyase: FIS3754_01600.

Compounds on the reference map, across all species:
Ammonia; Pyruvate; L-Glutamate; 2-Oxoglutarate; Oxaloacetate; L-Alanine; Succinate; L-Aspartate; L-Glutamine; Fumarate; L-Asparagine; Citrate; Carbamoyl phosphate; Succinate semialdehyde; 4-Aminobutanoate; D-Glucosamine 6-phosphate; D-Aspartate; N-Carbamoyl-L-aspartate; 2-Oxoglutaramate; N-Acetyl-L-aspartate; 2-Oxosuccinamate; 5-Phosphoribosylamine; N-(L-Arginino)succinate; N6-(1,2-Dicarboxyethyl)-AMP; (S)-1-Pyrroline-5-carboxylate; N-Acetylaspartylglutamate; beta-Citryl-L-glutamate; N-Acetylaspartylglutamylglutamate

The pathway described above: Alanine, aspartate and glutamate metabolism - Fischerella sp. NIES-3754
KEGG pathway fis00250
Class: Metabolism > Amino acid metabolism

Modules complete in this genome:
GABA (gamma-Aminobutyrate) shunt (M00027)

Related pathways:
Glycolysis / Gluconeogenesis; Citrate cycle (TCA cycle); Arginine biosynthesis; Purine metabolism; Pyrimidine metabolism; Glycine, serine and threonine metabolism; Monobactam biosynthesis; Lysine biosynthesis; Arginine and proline metabolism; Histidine metabolism; beta-Alanine metabolism; Cyanoamino acid metabolism; D-Amino acid metabolism; Glutathione metabolism; Amino sugar and nucleotide sugar metabolism; Pyruvate metabolism; Glyoxylate and dicarboxylate metabolism; Butanoate metabolism; C5-Branched dibasic acid metabolism; Nicotinate and nicotinamide metabolism; Pantothenate and CoA biosynthesis; Porphyrin metabolism; Nitrogen metabolism
